Pathway: Fructose and mannose metabolism - Yersinia entomophaga
KEGG pathway yeg00051
Organism: Yersinia entomophaga (Prokaryotes > Bacteria > Enterobacteria > Yersinia)
Derived from the reference map by orthology, which does not show that the pathway is active here.
Class: Metabolism > Carbohydrate metabolism

## GDP-Man biosynthesis, Fru-6P => GDP-Man (module M01000, complete in this genome)
(1) D-Fructose 6-phosphate <=> D-Mannose 6-phosphate. D-Mannose 6-phosphate <=> D-Fructose 6-phosphate (R00772, EC 5.3.1.8). Catalysed by mannose-6-phosphate isomerase: PL78_05200.
(2) D-Mannose 6-phosphate <=> D-Mannose 1-phosphate (R01818, EC 5.4.2.8). Catalysed by phosphomannomutase: PL78_00755.
(3) D-Mannose 1-phosphate => GDP-mannose. GTP + D-Mannose 1-phosphate <=> Diphosphate + GDP-mannose (R00885, EC 2.7.7.13). Catalysed by mannose-1-phosphate guanylyltransferase: PL78_03655; mannose-1-phosphate guanylyltransferase: cpsB (PL78_00745).

## GDP-L-Fuc biosynthesis, GDP-Man => GDP-L-Fuc (module M01016, complete in this genome)
(1) GDP-mannose => GDP-4-dehydro-6-deoxy-D-mannose. GDP-mannose <=> GDP-4-dehydro-6-deoxy-D-mannose + H2O (R00888, EC 4.2.1.47). Catalysed by GDPmannose 4,6-dehydratase: PL78_00730.
(2) GDP-4-dehydro-6-deoxy-D-mannose => GDP-L-fucose. GDP-L-fucose + NADP+ <=> GDP-4-dehydro-6-deoxy-D-mannose + NADPH + H+ (R05692, EC 1.1.1.271). Catalysed by GDP-L-fucose synthase: PL78_00735.

## Further reactions
- D-Fructose => D-Fructose 6-phosphate. ATP + D-Fructose <=> ADP + D-Fructose 6-phosphate (R00760, EC 2.7.1.4). Catalysed by fructokinase: PL78_13480, PL78_06505.
- D-Fructose 6-phosphate => D-Fructose 1,6-bisphosphate. ATP + D-Fructose 6-phosphate <=> ADP + D-Fructose 1,6-bisphosphate (R00756, EC 2.7.1.11). Catalysed by 6-phosphofructokinase 1: PL78_07890.
- D-Fructose 1,6-bisphosphate => D-Fructose 6-phosphate. D-Fructose 1,6-bisphosphate + H2O <=> D-Fructose 6-phosphate + Orthophosphate (R00762, EC 3.1.3.11). Catalysed by fructose-1,6-bisphosphatase II: PL78_07855; fructose-1,6-bisphosphatase I: PL78_12960.
- D-Fructose 1,6-bisphosphate <=> D-Glyceraldehyde 3-phosphate. D-Fructose 1,6-bisphosphate <=> Glycerone phosphate + D-Glyceraldehyde 3-phosphate (R01068, EC 4.1.2.13). Catalysed by fructose-bisphosphate aldolase, class II: PL78_09345.
- D-Glyceraldehyde 3-phosphate <=> Glycerone phosphate (R01015, EC 5.3.1.1). Catalysed by triosephosphate isomerase (TIM): PL78_07880.
- D-Fructose 1-phosphate <=> Glycerone phosphate + D-Glyceraldehyde (R02568, EC 4.1.2.13). Catalysed by fructose-bisphosphate aldolase, class II: PL78_09345.
- D-Fructose 1-phosphate => D-Fructose 1,6-bisphosphate. ATP + D-Fructose 1-phosphate <=> ADP + D-Fructose 1,6-bisphosphate (R13203, EC 2.7.1.56). Catalysed by 1-phosphofructokinase: fruK (PL78_17160).
- D-Fructose => D-Fructose 1-phosphate. Protein N(pi)-phospho-L-histidine + D-Fructose <=> Protein histidine + D-Fructose 1-phosphate (R03232, EC 2.7.1.202). Catalysed by fructose PTS system EIIBC or EIIC component: PL78_17165.
- D-Mannose => D-Mannose 6-phosphate. Protein N(pi)-phospho-L-histidine + D-Mannose <=> Protein histidine + D-Mannose 6-phosphate (R02630, EC 2.7.1.191). Catalysed by mannose PTS system EIIAB component: PL78_18615; mannose PTS system EIIC component: PL78_18610; mannose PTS system EIID component: PL78_18605.
- D-Mannitol 1-phosphate <=> D-Fructose 6-phosphate. D-Mannitol 1-phosphate + NAD+ <=> D-Fructose 6-phosphate + NADH + H+ (R00758, EC 1.1.1.17). Catalysed by mannitol-1-phosphate 5-dehydrogenase: PL78_12270.
- D-Mannitol 1-phosphate <=> Mannitol. D-Mannitol 1-phosphate + H2O <=> Mannitol + Orthophosphate (R02167, EC 3.1.3.22). Catalysed by mannitol-1-/sugar-/sorbitol-6-phosphatase: PL78_16625; mannitol-1-/sugar-/sorbitol-6-/2-deoxyglucose-6-phosphatase: PL78_18985.
- Mannitol => D-Mannitol 1-phosphate. Protein N(pi)-phospho-L-histidine + Mannitol <=> Protein histidine + D-Mannitol 1-phosphate (R02704, EC 2.7.1.197). Catalysed by mannitol PTS system EIICBA or EIICB component: PL78_12275.

## Modules complete in this genome
- GDP-L-Fuc biosynthesis, GDP-Man => GDP-L-Fuc (M01016)
- GDP-Man biosynthesis, Fru-6P => GDP-Man (M01000)
